Organism: Gracilibacillus orientalis. Proteins placed by automatic annotation (unreviewed entries).

Member: beta-ketoacyl-[acyl-carrier-protein] synthase III (EC 2.3.1.180); branched-chain beta-ketoacyl-[acyl-carrier-protein] synthase (EC 2.3.1.300). Genes: fabH (SAMN04487943_101208, A0A1I4H3R3)
  malonyl-[ACP] + acetyl-CoA + H(+) = 3-oxobutanoyl-[ACP] + CO2 + CoA [RHEA:12080]
  2-methylpropanoyl-CoA + malonyl-[ACP] + H(+) = 4-methyl-3-oxopentanoyl-[ACP] + CO2 + CoA [RHEA:42268]
  butanoyl-CoA + malonyl-[ACP] + H(+) = 3-oxohexanoyl-[ACP] + CO2 + CoA [RHEA:42248]
  hexanoyl-CoA + malonyl-[ACP] + H(+) = 3-oxooctanoyl-[ACP] + CO2 + CoA [RHEA:42256]
  3-methylbutanoyl-CoA + malonyl-[ACP] + H(+) = 5-methyl-3-oxohexanoyl-[ACP] + CO2 + CoA [RHEA:42272]
  propanoyl-CoA + malonyl-[ACP] + H(+) = 3-oxopentanoyl-[ACP] + CO2 + CoA [RHEA:42244]
  (2S)-2-methylbutanoyl-CoA + malonyl-[ACP] + H(+) = (4S)-4-methyl-3-oxohexanoyl-[ACP] + CO2 + CoA [RHEA:42276]
  pentanoyl-CoA + malonyl-[ACP] + H(+) = 3-oxoheptanoyl-[ACP] + CO2 + CoA [RHEA:42252]
  heptanoyl-CoA + malonyl-[ACP] + H(+) = 3-oxononanoyl-[ACP] + CO2 + CoA [RHEA:42260]
Member: beta-ketoacyl-[acyl-carrier-protein] synthase III (EC 2.3.1.180); branched-chain beta-ketoacyl-[acyl-carrier-protein] synthase (EC 2.3.1.300). Genes: fabH (SAMN04487943_11447, A0A1I4Q307)
  malonyl-[ACP] + acetyl-CoA + H(+) = 3-oxobutanoyl-[ACP] + CO2 + CoA [RHEA:12080]
  2-methylpropanoyl-CoA + malonyl-[ACP] + H(+) = 4-methyl-3-oxopentanoyl-[ACP] + CO2 + CoA [RHEA:42268]
  butanoyl-CoA + malonyl-[ACP] + H(+) = 3-oxohexanoyl-[ACP] + CO2 + CoA [RHEA:42248]
  3-methylbutanoyl-CoA + malonyl-[ACP] + H(+) = 5-methyl-3-oxohexanoyl-[ACP] + CO2 + CoA [RHEA:42272]
  hexanoyl-CoA + malonyl-[ACP] + H(+) = 3-oxooctanoyl-[ACP] + CO2 + CoA [RHEA:42256]
  propanoyl-CoA + malonyl-[ACP] + H(+) = 3-oxopentanoyl-[ACP] + CO2 + CoA [RHEA:42244]
  (2S)-2-methylbutanoyl-CoA + malonyl-[ACP] + H(+) = (4S)-4-methyl-3-oxohexanoyl-[ACP] + CO2 + CoA [RHEA:42276]
  heptanoyl-CoA + malonyl-[ACP] + H(+) = 3-oxononanoyl-[ACP] + CO2 + CoA [RHEA:42260]
  pentanoyl-CoA + malonyl-[ACP] + H(+) = 3-oxoheptanoyl-[ACP] + CO2 + CoA [RHEA:42252]
Member: 3-oxoacyl-[acyl-carrier-protein] reductase (EC 1.1.1.100). Genes: SAMN04487943_10612 (A0A1I4M4J9)
  a (3R)-hydroxyacyl-[ACP] + NADP(+) = a 3-oxoacyl-[ACP] + NADPH + H(+) [RHEA:17397]
Member: beta-ketoacyl-[acyl-carrier-protein] synthase I (EC 2.3.1.41); beta-ketoacyl-[acyl-carrier-protein] synthase II (EC 2.3.1.179). Genes: SAMN04487943_101207 (A0A1I4H5K9), SAMN04487943_103248 (A0A1I4JZ51)
  a fatty acyl-[ACP] + malonyl-[ACP] + H(+) = a 3-oxoacyl-[ACP] + holo-[ACP] + CO2 [RHEA:22836]
  (9Z)-hexadecenoyl-[ACP] + malonyl-[ACP] + H(+) = 3-oxo-(11Z)-octadecenoyl-[ACP] + holo-[ACP] + CO2 [RHEA:55040]
Other members. Genes: SAMN04487943_104196 (A0A1I4KWF8), acpP (SAMN04487943_10611, A0A1I4M495)

Pathway: fatty acid biosynthesis (lipid metabolism) in Gracilibacillus orientalis.
